Corynebacterium-Pseudopelargi (paromita98/RECONSTRUCTION-OF-GENOME-SCALE-METABOLIC-MODEL): glucosinolate biosynthesis from tyrosine
Organism: Corynebacterium pseudopelargi
7 reactions and 1 gene.

reaction | equation | compartment | EC | gene rule | PMID
L-Cysteine hydrogen-sulfide-lyase (deaminating; pyruvate-forming) | H2O + L-Cysteine -> H+ + Pyruvate + NH3 + H2S | cytosol | 4.4.1.1, 4.2.1.15 | NZ_CP033898_1_538592_539713 | -
L-Cystine L-Cysteine-lyase (deaminating) | H2O + L-Cystine <-> Pyruvate + NH3 + Thiocysteine | cytosol | 4.4.1.1, 4.2.1.15 | NZ_CP033898_1_538592_539713 | -
Cystathionine L-homocysteine-lyase (deaminating) | H2O + Cystathionine -> Pyruvate + NH3 + Homocysteine | cytosol | 4.4.1.13, 4.4.1.6, 4.4.1.8 | - | -
Selenocystathionine L-homocysteine-lyase (deaminating) | H2O + Selenocystathionine -> Pyruvate + NH3 + Selenohomocysteine | cytosol | 4.4.1.13, 4.4.1.6, 4.4.1.8 | - | -
S-Alkyl-L-cysteine alkylthiol-lyase (deaminating) | H2O + H+ + S-Alkyl-L-cysteine -> Pyruvate + NH3 + Alkyl thiol | cytosol | 4.4.1.13, 4.4.1.6, 4.4.1.8 | - | -
RS-CH2-CH(NH3+)COO- thiol-lyase (deaminating) | H2O + H+ + S-Aryl-L-cysteine -> Pyruvate + NH3 + RSH | cytosol | 4.4.1.13, 4.4.1.6, 4.4.1.8 | - | -
L-cystathionine L-homocysteine-lyase (deaminating; pyruvate-forming) | H2O + (2R)-2-azaniumyl-4-{[(2R)-2-azaniumyl-2-carboxylatoethyl]sulfanyl}butanoate -> Pyruvate + NH3 + Homocysteine | cytosol | 4.4.1.13, 4.4.1.6, 4.4.1.8 | - | -